MapMan bin: Solute transport > carrier-mediated transport > CPA superfamily > CPA-1 family
Species: Solanum tuberosum
Database: MapMan bin assignment (PLAZA 5.0)
Identifier: 24.2.8.1
Parent bin: Solute transport > carrier-mediated transport > CPA superfamily
Child terms with annotated genes: Solute transport > carrier-mediated transport > CPA superfamily > CPA-1 family > proton:cation antiporter (NHX) (5); Solute transport > carrier-mediated transport > CPA superfamily > CPA-1 family > proton:lithium/sodium cation antiporter (SOS1) (1)

Solute transport > carrier-mediated transport > CPA superfamily > CPA-1 family > proton:cation antiporter (NHX) (5):
- LOC102583073 (sodium/hydrogen exchanger 2)
- PGSC0003DMG401021988
- LOC102589621 (sodium/hydrogen exchanger 2-like)
- PGSC0003DMG400034953
- PGSC0003DMG402021988

Solute transport > carrier-mediated transport > CPA superfamily > CPA-1 family > proton:lithium/sodium cation antiporter (SOS1) (1):
- LOC102602690 (sodium/hydrogen exchanger 8)
